Pathway: RNA polymerase - Poseidonibacter parvus
KEGG pathway alp03020
Organism: Poseidonibacter parvus (Prokaryotes > Bacteria > Campylobacterota > Poseidonibacter)
The steps and any description are KEGG's general ones. This genome's genes are matched to them by orthology.
Class: Genetic Information Processing > Transcription

## Genes
- LPB137_11605: DNA-directed RNA polymerase subunit beta [K03043; EC 2.7.7.6]
- LPB137_11600: DNA-directed RNA polymerase subunit beta' [K03046; EC 2.7.7.6]
- LPB137_06550: DNA-directed RNA polymerase subunit alpha [K03040; EC 2.7.7.6]
- LPB137_04245: DNA-directed RNA polymerase subunit omega [K03060; EC 2.7.7.6]
